UMP biosynthesis via salvage pathway in Penicillium freii

Class: Pyrimidine metabolism. Proteins placed by automatic annotation (unreviewed entries).

Sub-pathway: UMP from uridine
Step 1 of 1: uridine/cytidine kinase (EC 2.7.1.48). Genes: ACN42_g10231 (A0A101MAE6)
  uridine + ATP = UMP + ADP + H(+) [RHEA:16825]
  cytidine + ATP = CMP + ADP + H(+) [RHEA:24674]
